DNA damage response > DNA repair polymerase activities > DNA polymerase lambda (POLL)
Miscanthus sinensis, MapMan bin assignment (PLAZA 5.0)

Identifier: 14.2.4
Parent bin: DNA damage response > DNA repair polymerase activities

Genes assigned to this bin (2):
- Misin18G106200
- Misin19G104100
